A KEGG organism pathway
Organism: Pseudomonas parafulva (Prokaryotes > Bacteria > other Gammaproteobacteria > Pseudomonas)
The steps and any description are KEGG's general ones. This genome's genes are matched to them by orthology.

Reactions
UDP-N-acetyl-alpha-D-glucosamine => UDP-N-acetyl-3-(1-carboxyvinyl)-D-glucosamine. Phosphoenolpyruvate + UDP-N-acetyl-alpha-D-glucosamine <=> UDP-N-acetyl-3-(1-carboxyvinyl)-D-glucosamine + Orthophosphate (R00660, EC 2.5.1.7). Catalysed by UDP-N-acetylglucosamine 1-carboxyvinyltransferase: NJ69_01430.
UDP-N-acetyl-3-(1-carboxyvinyl)-D-glucosamine => UDP-N-acetylmuramate. UDP-N-acetylmuramate + NAD+ <=> UDP-N-acetyl-3-(1-carboxyvinyl)-D-glucosamine + NADH + H+ (R03191, EC 1.3.1.98). Catalysed by UDP-N-acetylmuramate dehydrogenase: NJ69_03700.
UDP-N-acetylmuramate => UDP-N-acetylmuramoyl-L-alanine. ATP + UDP-N-acetylmuramate + L-Alanine <=> ADP + Orthophosphate + UDP-N-acetylmuramoyl-L-alanine (R03193, EC 6.3.2.8). Catalysed by UDP-N-acetylmuramate--alanine ligase: murC (NJ69_13585).
UDP-N-acetylmuramoyl-L-alanine => UDP-N-acetylmuramoyl-L-alanyl-D-glutamate. ATP + UDP-N-acetylmuramoyl-L-alanine + D-Glutamate <=> ADP + Orthophosphate + UDP-N-acetylmuramoyl-L-alanyl-D-glutamate (R02783, EC 6.3.2.9). Catalysed by UDP-N-acetylmuramoylalanine--D-glutamate ligase: murD (NJ69_13600).
UDP-N-acetylmuramoyl-L-alanyl-gamma-D-glutamyl-L-lysine + D-Alanyl-D-alanine => UDPMurNAc(oyl-L-Ala-D-gamma-Glu-L-Lys-D-Ala-D-Ala). ATP + UDP-N-acetylmuramoyl-L-alanyl-gamma-D-glutamyl-L-lysine + D-Alanyl-D-alanine <=> ADP + Orthophosphate + UDPMurNAc(oyl-L-Ala-D-gamma-Glu-L-Lys-D-Ala-D-Ala) (R04573, EC 6.3.2.10). Catalysed by UDP-N-acetylmuramoyl-tripeptide--D-alanyl-D-alanine ligase: NJ69_13610.
UDPMurNAc(oyl-L-Ala-D-gamma-Glu-L-Lys-D-Ala-D-Ala) + di-trans,poly-cis-Undecaprenyl phosphate => MurAc(oyl-L-Ala-D-gamma-Glu-L-Lys-D-Ala-D-Ala)-diphospho-undecaprenol. UDPMurNAc(oyl-L-Ala-D-gamma-Glu-L-Lys-D-Ala-D-Ala) + di-trans,poly-cis-Undecaprenyl phosphate <=> UMP + MurAc(oyl-L-Ala-D-gamma-Glu-L-Lys-D-Ala-D-Ala)-diphospho-undecaprenol (R05629, EC 2.7.8.13). Catalysed by phospho-N-acetylmuramoyl-pentapeptide-transferase: NJ69_13605.
MurAc(oyl-L-Ala-D-gamma-Glu-L-Lys-D-Ala-D-Ala)-diphospho-undecaprenol => Undecaprenyl-diphospho-N-acetylmuramoyl-(N-acetylglucosamine)-L-alanyl-gamma-D-glutamyl-L-lysyl-D-alanyl-D-alanine. MurAc(oyl-L-Ala-D-gamma-Glu-L-Lys-D-Ala-D-Ala)-diphospho-undecaprenol + UDP-N-acetyl-alpha-D-glucosamine <=> Undecaprenyl-diphospho-N-acetylmuramoyl-(N-acetylglucosamine)-L-alanyl-gamma-D-glutamyl-L-lysyl-D-alanyl-D-alanine + UDP (R05662, EC 2.4.1.227). Catalysed by UDP-N-acetylglucosamine--N-acetylmuramyl-(pentapeptide) pyrophosphoryl-undecaprenol N-acetylglucosamine transferase: murG (NJ69_13590).
UDP-N-acetylmuramoyl-L-alanyl-D-glutamate => UDP-N-acetylmuramoyl-L-alanyl-gamma-D-glutamyl-meso-2,6-diaminopimelate. ATP + UDP-N-acetylmuramoyl-L-alanyl-D-glutamate + meso-2,6-Diaminoheptanedioate <=> ADP + Orthophosphate + UDP-N-acetylmuramoyl-L-alanyl-gamma-D-glutamyl-meso-2,6-diaminopimelate (R02788, EC 6.3.2.13). Catalysed by UDP-N-acetylmuramoyl-L-alanyl-D-glutamate--2,6-diaminopimelate ligase: NJ69_13615.
UDP-N-acetylmuramoyl-L-alanyl-gamma-D-glutamyl-meso-2,6-diaminopimelate + D-Alanyl-D-alanine => UDP-N-acetylmuramoyl-L-alanyl-D-glutamyl-6-carboxy-L-lysyl-D-alanyl-D-alanine. ATP + UDP-N-acetylmuramoyl-L-alanyl-gamma-D-glutamyl-meso-2,6-diaminopimelate + D-Alanyl-D-alanine <=> ADP + Orthophosphate + UDP-N-acetylmuramoyl-L-alanyl-D-glutamyl-6-carboxy-L-lysyl-D-alanyl-D-alanine (R04617, EC 6.3.2.10). Catalysed by UDP-N-acetylmuramoyl-tripeptide--D-alanyl-D-alanine ligase: NJ69_13610.
UDP-N-acetylmuramoyl-L-alanyl-D-glutamyl-6-carboxy-L-lysyl-D-alanyl-D-alanine + di-trans,poly-cis-Undecaprenyl phosphate => Undecaprenyl-diphospho-N-acetylmuramoyl-L-alanyl-D-glutamyl-meso-2,6-diaminopimeloyl-D-alanyl-D-alanine. UDP-N-acetylmuramoyl-L-alanyl-D-glutamyl-6-carboxy-L-lysyl-D-alanyl-D-alanine + di-trans,poly-cis-Undecaprenyl phosphate <=> UMP + Undecaprenyl-diphospho-N-acetylmuramoyl-L-alanyl-D-glutamyl-meso-2,6-diaminopimeloyl-D-alanyl-D-alanine (R05630, EC 2.7.8.13). Catalysed by phospho-N-acetylmuramoyl-pentapeptide-transferase: NJ69_13605.
Undecaprenyl-diphospho-N-acetylmuramoyl-L-alanyl-D-glutamyl-meso-2,6-diaminopimeloyl-D-alanyl-D-alanine => Undecaprenyl-diphospho-N-acetylmuramoyl-(N-acetylglucosamine)-L-alanyl-D-glutamyl-meso-2,6-diaminopimeloyl-D-alanyl-D-alanine. Undecaprenyl-diphospho-N-acetylmuramoyl-L-alanyl-D-glutamyl-meso-2,6-diaminopimeloyl-D-alanyl-D-alanine + UDP-N-acetyl-alpha-D-glucosamine <=> Undecaprenyl-diphospho-N-acetylmuramoyl-(N-acetylglucosamine)-L-alanyl-D-glutamyl-meso-2,6-diaminopimeloyl-D-alanyl-D-alanine + UDP (R05032, EC 2.4.1.227). Catalysed by UDP-N-acetylglucosamine--N-acetylmuramyl-(pentapeptide) pyrophosphoryl-undecaprenol N-acetylglucosamine transferase: murG.
UDP-N-acetyl-3-(1-carboxyvinyl)-D-glucosamine => UDP-N-acetylmuramate. UDP-N-acetylmuramate + NADP+ <=> UDP-N-acetyl-3-(1-carboxyvinyl)-D-glucosamine + NADPH + H+ (R03192, EC 1.3.1.98). Catalysed by UDP-N-acetylmuramate dehydrogenase: NJ69_03700.
D-Alanine <=> D-Alanyl-D-alanine. ATP + 2 D-Alanine <=> ADP + Orthophosphate + D-Alanyl-D-alanine (R01150, EC 6.3.2.4). Catalysed by D-alanine-D-alanine ligase: NJ69_13580.
trans,trans-Farnesyl diphosphate => di-trans,poly-cis-Undecaprenyl diphosphate. trans,trans-Farnesyl diphosphate + 8 Isopentenyl diphosphate <=> di-trans,poly-cis-Undecaprenyl diphosphate + 8 Diphosphate (R06447, EC 2.5.1.31). Catalysed by undecaprenyl diphosphate synthase: NJ69_12850.
di-trans,poly-cis-Undecaprenyl diphosphate => di-trans,poly-cis-Undecaprenyl phosphate. di-trans,poly-cis-Undecaprenyl diphosphate + H2O <=> di-trans,poly-cis-Undecaprenyl phosphate + Orthophosphate (R05627, EC 3.6.1.27). Catalysed by undecaprenyl-diphosphatase: NJ69_07030.

Other genes on the map
mtgA (NJ69_20035): peptidoglycan transglycosylase [K03814; EC 2.4.99.28]
NJ69_20145: peptidase [K05366; EC 2.4.99.28, 3.4.16.4]
NJ69_00450: penicillin-binding protein [K05365; EC 2.4.99.28, 3.4.16.4]
NJ69_21920: penicillin-binding protein 1C [K05367; EC 2.4.99.28]
NJ69_15645: penicillin-binding protein 2 [K05515; EC 3.4.16.4]
NJ69_07540: penicillin-binding protein 2 [K05515; EC 3.4.16.4]
NJ69_13620: cell division protein [K03587; EC 3.4.16.4]
NJ69_15625: D-alanyl-D-alanine carboxypeptidase [K07258; EC 3.4.16.4]
NJ69_04455: D-alanyl-D-alanine carboxypeptidase [K07259; EC 3.4.16.4, 3.4.21.-]

Compounds on the reference map, across all species
UDP-N-acetyl-alpha-D-glucosamine; D-Alanine; trans,trans-Farnesyl diphosphate; UDP-N-acetylmuramoyl-L-alanyl-D-glutamate; D-Alanyl-D-alanine; UDP-N-acetylmuramate; UDP-N-acetylmuramoyl-L-alanine; di-trans,poly-cis-Undecaprenyl diphosphate; UDP-N-acetyl-3-(1-carboxyvinyl)-D-glucosamine; UDPMurNAc(oyl-L-Ala-D-gamma-Glu-L-Lys-D-Ala-D-Ala); MurAc(oyl-L-Ala-D-gamma-Glu-L-Lys-D-Ala-D-Ala)-diphospho-undecaprenol; UDP-N-acetylmuramoyl-L-alanyl-gamma-D-glutamyl-meso-2,6-diaminopimelate; UDP-N-acetylmuramoyl-L-alanyl-D-glutamyl-6-carboxy-L-lysyl-D-alanyl-D-alanine; UDP-N-acetylmuramoyl-L-alanyl-gamma-D-glutamyl-L-lysine; Undecaprenyl-diphospho-N-acetylmuramoyl-(N-acetylglucosamine)-L-alanyl-gamma-D-glutamyl-L-lysyl-D-alanyl-D-alanine; Undecaprenyl-diphospho-N-acetylmuramoyl-(N-acetylglucosamine)-L-alanyl-D-isoglutaminyl-L-lysyl-D-alanyl-D-alanine; Undecaprenyl-diphospho-N-acetylmuramoyl-(N-acetylglucosamine)-L-alanyl-D-isoglutaminyl-L-lysyl-(glycyl)5-D-alanyl-D-alanine; Crosslinked peptidoglycan; Undecaprenyl-diphospho-N-acetylmuramoyl-L-alanyl-D-glutamyl-meso-2,6-diaminopimeloyl-D-alanyl-D-alanine; Undecaprenyl-diphospho-N-acetylmuramoyl-(N-acetylglucosamine)-L-alanyl-D-glutamyl-meso-2,6-diaminopimeloyl-D-alanyl-D-alanine; Undecaprenyl-diphospho-N-acetylmuramoyl-(N-acetylglucosamine)-L-alanyl-D-isoglutaminyl-L-lysyl-(glycyl)-D-alanyl-D-alanine; Undecaprenyl-diphospho-N-acetylmuramoyl-(N-acetylglucosamine)-L-alanyl-D-isoglutaminyl-L-lysyl-(glycyl)3-D-alanyl-D-alanine; Undecaprenyl-diphospho-N-acetylmuramoyl-(N-acetylglucosamine)-L-alanyl-gamma-D-glutamyl-L-lysyl-(L-alanyl-L-alanyl)-D-alanyl-D-alanine; Undecaprenyl-diphospho-N-acetylmuramoyl-(N-acetylglucosamine)-L-alanyl-gamma-D-glutamyl-L-lysyl-(L-alanyl)-D-alanyl-D-alanine; di-trans,poly-cis-Undecaprenyl phosphate; di-trans,poly-cis-Undecaprenol; UDP-N-acetyl-alpha-D-muramoyl-L-alanyl-L-glutamate

The pathway described above: Peptidoglycan biosynthesis - Pseudomonas parafulva
KEGG pathway ppv00550
Class: Metabolism > Glycan biosynthesis and metabolism

Peptidoglycan is a macromolecule made of long aminosugar strands cross-linked by short peptides. It forms the cell wall in bacteria surrounding the cytoplasmic membrane. The glycan strands are typically comprised of repeating N-acetylglucosamine (GlcNAc) and N-acetylmuramic acid (MurNAc) disaccharides. Each MurNAc is linked to a peptide of three to five amino acid residues. Disaccharide subunits are first assembled on the cytoplasmic side of the bacterial membrane on a polyisoprenoid anchor (lipid I and II). Polymerization of disaccharide subunits by transglycosylases and cross-linking of glycan strands by transpeptidases occur on the other side of the membrane. Bacterial cell wall biosynthesis inhibitors form a major class of antibiotics.

Related pathways
D-Amino acid metabolism; Amino sugar and nucleotide sugar metabolism; Terpenoid backbone biosynthesis
